A KEGG organism pathway
Organism: Caldisphaera lagunensis (Prokaryotes > Archaea > Thermoproteota > Caldisphaera)
The steps and any description are KEGG's general ones. This genome's genes are matched to them by orthology.

Reaction sequence 1:
1) Glycine + Lipoylprotein <=> [Protein]-S8-aminomethyldihydrolipoyllysine + CO2 (R03425, EC 1.4.4.2). Catalysed by glycine cleavage system P protein (glycine dehydrogenase) subunit 1: Calag_0722; glycine cleavage system P protein (glycine dehydrogenase) subunit 2: Calag_0721.
2) [Protein]-S8-aminomethyldihydrolipoyllysine + Tetrahydrofolate <=> Dihydrolipoylprotein + 5,10-Methylenetetrahydrofolate + Ammonia (R04125, EC 2.1.2.10). Catalysed by glycine cleavage system T protein (aminomethyltransferase): Calag_1559.
3) Dihydrolipoylprotein <=> Lipoylprotein. Dihydrolipoylprotein + NAD+ <=> Lipoylprotein + NADH + H+ (R03815, EC 1.8.1.4). Catalysed by dihydrolipoyl dehydrogenase: Calag_1243, Calag_0578.
4) From the substrate of step 2: Glycine + Tetrahydrofolate => Ammonia + 5,10-Methylenetetrahydrofolate. Glycine + Tetrahydrofolate + NAD+ <=> 5,10-Methylenetetrahydrofolate + Ammonia + CO2 + NADH + H+ (R01221, EC 1.4.1.27). Catalysed by glycine cleavage system P protein (glycine dehydrogenase) subunit 1: Calag_0722; glycine cleavage system P protein (glycine dehydrogenase) subunit 2: Calag_0721; dihydrolipoyl dehydrogenase: Calag_1243, Calag_0578; glycine cleavage system T protein (aminomethyltransferase): Calag_1559; glycine cleavage system H protein: Calag_0980.

Further reactions:
* [Dihydrolipoyllysine-residue acetyltransferase] S-acetyldihydrolipoyllysine => Acetyl-CoA + Enzyme N6-(dihydrolipoyl)lysine. Acetyl-CoA + Enzyme N6-(dihydrolipoyl)lysine <=> CoA + [Dihydrolipoyllysine-residue acetyltransferase] S-acetyldihydrolipoyllysine (R02569, EC 2.3.1.12). Catalysed by pyruvate dehydrogenase E2 component (dihydrolipoyllysine-residue acetyltransferase): Calag_0308.
* Enzyme N6-(dihydrolipoyl)lysine <=> Enzyme N6-(lipoyl)lysine. Enzyme N6-(dihydrolipoyl)lysine + NAD+ <=> Enzyme N6-(lipoyl)lysine + NADH + H+ (R07618, EC 1.8.1.4). Catalysed by dihydrolipoyl dehydrogenase: Calag_1243, Calag_0578.
* (R)-Lipoate => Lipoyl-AMP. ATP + (R)-Lipoate <=> Diphosphate + Lipoyl-AMP (R07770, EC 6.3.1.20). Catalysed by lipoate---protein ligase: Calag_1013, Calag_1012.
* Octanoic acid => [Lipoyl-carrier protein E2]-N6-octanoyl-L-lysine. ATP + Octanoic acid + Lipoyl-carrier protein E2 <=> [Lipoyl-carrier protein E2]-N6-octanoyl-L-lysine + AMP + Diphosphate (R12429, EC 6.3.1.20). Catalysed by lipoate---protein ligase: Calag_1013, Calag_1012.
* (R)-Lipoate => Lipoylprotein. ATP + (R)-Lipoate + Glycine cleavage system H <=> Lipoylprotein + AMP + Diphosphate (R12433, EC 6.3.1.20). Catalysed by lipoate---protein ligase: Calag_1013, Calag_1012.
* Dihydrolipoate => Dihydrolipoyl-AMP. ATP + Dihydrolipoate <=> Dihydrolipoyl-AMP + Diphosphate (R12434). Catalysed by lipoate---protein ligase: Calag_1013, Calag_1012.
* (R)-Lipoate => Enzyme N6-(lipoyl)lysine. ATP + (R)-Lipoate + Lipoyl-carrier protein E2 <=> Enzyme N6-(lipoyl)lysine + AMP + Diphosphate (R12449, EC 6.3.1.20). Catalysed by lipoate---protein ligase: Calag_1013, Calag_1012.

This pathway is Lipoic acid metabolism - Caldisphaera lagunensis.
KEGG pathway clg00785
Class: Metabolism > Metabolism of cofactors and vitamins

Modules complete in this genome:
* Glycine cleavage system (M00621)
* Pyruvate oxidation, pyruvate => acetyl-CoA (M00307)
